# Cyanoamino acid metabolism - Anoxybacterium hadale
KEGG pathway ahad00460
Organism: Anoxybacterium hadale (Prokaryotes > Bacteria > Clostridia > Anoxybacterium)
Projected from a reference pathway through KEGG orthologs, so not all of it need apply to this organism.
Only part of this genome's gene assignments is listed here.
Class: Metabolism > Metabolism of other amino acids

Reactions
  L-Aspartate => L-Asparagine. ATP + L-Aspartate + Ammonia <=> AMP + Diphosphate + L-Asparagine (R00483, EC 6.3.1.1). Catalysed by aspartate--ammonia ligase: FRZ06_03495.
  L-Asparagine => L-Aspartate. L-Asparagine + H2O <=> L-Aspartate + Ammonia (R00485, EC 3.5.1.1). Catalysed by L-asparaginase: ansA (FRZ06_19165).
